# Wolbachia endosymbiont of Brugia malayi isolate TRS

Carbohydrate-active enzymes of this genome, by CAZy family (locus or protein name [GenBank protein]).
Taxonomy ID: 80849
Lineage: cellular organisms; Bacteria; Pseudomonadati; Pseudomonadota; Alphaproteobacteria; Rickettsiales; Anaplasmataceae; Wolbachieae; Wolbachia; unclassified Wolbachia
GlycosylTransferases (GT) in 2 proteins; Carbohydrate Esterases (CE) in 1 proteins

GT28
  EJB10_00300 [QCB61349.1]
GT119
  EJB10_02060 (RodA) [QCB61595.1]
CE4
  EJB10_02420 [QCB62069.1]